Pathway: Flagellar assembly - Prevotella communis
KEGG pathway pcou02040
Organism: Prevotella communis (Prokaryotes > Bacteria > Bacteroidota > Prevotella)
Derived from the reference map by orthology, which does not show that the pathway is active here.
Class: Cellular Processes > Cell motility

Genes:
L6468_02405: OmpA family protein [K02557]
L6468_06300: sigma-70 family RNA polymerase sigma factor [K03086]
L6468_06800: RNA polymerase sigma factor RpoD/SigA [K03086]
L6468_09750: RNA polymerase sigma factor RpoD/SigA [K03086]
rpoN (L6468_13495): RNA polymerase factor sigma-54 [K03092]
